AGORA2 Catabacter hongkongensis HKU16: Butanoate metabolism
Organism: Catabacter hongkongensis HKU16
11 reactions and 27 genes.

- 4-Hydroxybutanoate + Nicotinamide adenine dinucleotide <=> proton + Nicotinamide adenine dinucleotide - reduced + Succinic semialdehyde in the cytosol. 4-Hydroxybutanoate:NAD+ oxidoreductase (EC 1.1.1.61), encoded by CHK_RS15335.
- R R 2 3 Butanediol + Nicotinamide adenine dinucleotide <=> (R)-Acetoin + proton + Nicotinamide adenine dinucleotide - reduced in the cytosol. R R butanediol dehydrogenase (EC 1.1.1.4), encoded by CHK_RS03995.
- (R)-Acetoin + Coenzyme A + Nicotinamide adenine dinucleotide <=> Acetaldehyde + Acetyl-CoA + proton + Nicotinamide adenine dinucleotide - reduced in the cytosol. acetoin dehydrogenase complex (EC 2.3.1.190), encoded by (CHK_RS13070 or CHK_RS12255 or CHK_RS05060) and (CHK_RS11475 or CHK_RS07000 or CHK_RS04845 or CHK_RS03045 or CHK_RS13245 or CHK_RS13565 or CHK_RS08950 or CHK_RS13080 or CHK_RS12245 or CHK_RS10855) and (CHK_RS04840 or CHK_RS13570 or CHK_RS10860 or CHK_RS13240 or CHK_RS11480 or CHK_RS03040 or CHK_RS13080 or CHK_RS12245) and CHK_RS13075.
- Acetoacetyl-CoA + Acetate <=> Acetoacetate + Acetyl-CoA in the cytosol. Acetyl-CoA:acetoacetyl-CoA transferase, reversible (EC 2.8.3.8), encoded by CHK_RS11610 and unknown gene.
- 4-Hydroxybutanoate + Acetyl-CoA <=> 4-Hydroxybutyryl-CoA + Acetate in the cytosol. acetyl-CoA: 4-hydroxybutanoate CoA transferase (EC 2.8.3.-), encoded by CHK_RS15340.
- 4-Hydroxybutyryl-CoA <=> 3-Butenoyl-CoA + Water in the cytosol. 3-hydroxybutyryl-CoA dehydratase (EC 4.2.1.55), encoded by CHK_RS15355.
- 3-Butenoyl-CoA <=> crotonoyl-CoA(4-) in the cytosol. Vinylacetyl-CoA delta3-delta2-isomerase (EC 5.3.3.3), encoded by CHK_RS15355.
- crotonoyl-CoA(4-) + proton + Nicotinamide adenine dinucleotide - reduced <=> Butanoyl-CoA + Nicotinamide adenine dinucleotide in the cytosol. acyl-CoA dehydrogenase (butanoyl-CoA) (EC 1.3.8.1), encoded by CHK_RS15300.
- Acetate + Butanoyl-CoA <=> Acetyl-CoA + Butyrate in the cytosol. Acetyl-CoA:butyrate-CoA transferase, reversible (EC 2.8.3.8), encoded by CHK_RS11610 and unknown gene.
- Acetoacetyl-CoA + proton + Nicotinamide adenine dinucleotide phosphate - reduced <=> (S)-3-hydroxybutanoyl-CoA(4-) + Nicotinamide adenine dinucleotide phosphate in the cytosol. acetoacetyl-CoA reductase (EC 1.1.1.36), encoded by CHK_RS10400.
- (S,S)-2,3-Butanediol + Nicotinamide adenine dinucleotide <=> (S)-Acetoin + proton + Nicotinamide adenine dinucleotide - reduced in the cytosol. (S,S)-Butane-2,3-diol:NAD+ oxidoreductase (EC 1.1.1.76), encoded by CHK_RS03995.